Dimethylallyl diphosphate biosynthesis in Canis lupus familiaris

Class: Isoprenoid biosynthesis. Proteins placed by automatic annotation (unreviewed entries).

Sub-pathway: dimethylallyl diphosphate from isopentenyl diphosphate
Step 1 of 1: isopentenyl-diphosphate Delta-isomerase (EC 5.3.3.2). Genes: IDI1 (A0A8I3MK52)
  isopentenyl diphosphate = dimethylallyl diphosphate [RHEA:23284]
